EMBL GEMs Halomonas korlensis CGMCC 1 6981: Amino Acid Metabolism
Organism: Halomonas korlensis CGMCC 1 6981
5 reactions and 6 genes.
The model file names no subsystems; reactions are grouped by the subsystem or pathway that their identifiers have in BiGG, VMH, KEGG or MetaCyc, so a group may be only a fragment of its pathway.

reaction | equation | compartment | EC | gene rule | PMID
ALAD_L: L-alanine dehydrogenase | L-Alanine + H2O + Nicotinamide adenine dinucleotide -> H+ + Nicotinamide adenine dinucleotide - reduced + Ammonium + Pyruvate | cytosol | 1.4.1.1 | WP_089794642.1 | -
CSPMDDH: Carboxyspermidine dehydrogenase | L-Aspartate 4-semialdehyde + H+ + Nicotinamide adenine dinucleotide phosphate - reduced + Putrescine -> H2O + Nicotinamide adenine dinucleotide phosphate + Carboxyspermidine | cytosol | 1.5.1.43 | WP_089797244.1 | -
CSPMDDC: Carboxynorspermidine decarboxylase | H+ + Carboxyspermidine -> CO2 + Spermidine | cytosol | 4.1.1.96 | WP_089797243.1 | -
ORNTAC: Ornithine transacetylase | N2-Acetyl-L-ornithine + L-Glutamate <-> N-Acetyl-L-glutamate + Ornithine | cytosol | 2.3.1.35 | WP_089796508.1 or WP_089797030.1 | -
STPT1: Phosphoserine:homoserine phosphotransferase | L-Homoserine + O-Phospho-L-serine -> O-Phospho-L-homoserine + L-Serine | cytosol | - | WP_089793051.1 | -